Salmonella enterica 2011K-1440
==============================

Carbohydrate-active enzymes of this genome, by CAZy family (locus or protein name [GenBank protein]).
Taxonomy ID: 28901
Lineage: cellular organisms; Bacteria; Pseudomonadati; Pseudomonadota; Gammaproteobacteria; Enterobacterales; Enterobacteriaceae; Salmonella
Glycoside Hydrolases (GH) in 28 proteins; GlycosylTransferases (GT) in 32 proteins; Carbohydrate Esterases (CE) in 2 proteins; Carbohydrate-Binding Modules (CBM) in 9 proteins

GH1
  HPG89_07315 [QJY53253.1]
GH3
  HPG89_03315 (BglX) [QJY52524.1]
GH4
  HPG89_21905 [QJY55899.1]
GH8
  HPG89_10465 (BcsZ) [QJY53850.1]
GH13
  HPG89_00735 [QJY52076.1]
GH18+CBM5
  HPG89_15315 [QJY54711.1]
GH19
  HPG89_16975 [QJY55015.1]
GH19+CBM73
  HPG89_16355 [QJY54910.1]
GH23
  HPG89_01385 (EmtA) [QJY52186.1]
  HPG89_06505 (IagB) [QJY53103.1]
GH23+CBM50+CBM50
  HPG89_16480 (MltD) [QJY54929.1]
GH31
  HPG89_12360 [QJY54183.1]
  HPG89_11070 (YicI) [QJY53963.1]
GH37
  HPG89_10395 (TreF) [QJY53837.1]
GH65
  HPG89_00700 [QJY52069.1]
GH78
  HPG89_00120 [QJY51959.1]
GH102
  HPG89_07025 (MltA) [QJY53202.1]
GH103
  HPG89_06280 (MltB) [QJY53059.1]
GH104
  HPG89_05795 [QJY52974.1]
GH105
  HPG89_01880 [QJY52282.1]
GH108
  HPG89_15305 [QJY54709.1]
GH186
  HPG89_20890 (MdoG) [QJY55718.1]
  HPG89_00335 [QJY51999.1]
GHnc
  HPG89_11340 [QJY54008.1]
  HPG89_21155 (YceG) [QJY55768.1]
GT1
  HPG89_05985 (IroB) [QJY53009.1]
GT2
  HPG89_03050 (WcaE) [QJY52475.1]
  HPG89_10865 [QJY53923.1]
  HPG89_03070 (WcaA) [QJY52479.1]
GT4
  HPG89_02925 [QJY56175.1]
  HPG89_02960 [QJY52458.1]
  HPG89_10900 [QJY53930.1]
  HPG89_02995 (WcaL) [QJY52464.1]
  HPG89_19120 [QJY55403.1]
  HPG89_03025 (WcaI) [QJY52470.1]
  HPG89_10925 (WaaB) [QJY56230.1]
GT4+GT4
  HPG89_19115 [QJY55402.1]
GT5
  HPG89_10045 (GlgA) [QJY53770.1]
GT8
  HPG89_10920 (WaaO) [QJY53934.1]
  HPG89_10915 (RfaJ) [QJY53933.1]
GT19
  HPG89_16335 (LpxB) [QJY54906.1]
GT20
  HPG89_01965 (OtsA) [QJY52298.1]
GT26
  HPG89_11945 (RffM) [QJY54114.1]
GT30
  HPG89_10950 (WaaA) [QJY53939.1]
GT35
  HPG89_09980 (MalP) [QJY53758.1]
  HPG89_10040 (GlgP) [QJY53769.1]
GT51
  HPG89_09010 (MtgA) [QJY53577.1]
  HPG89_05140 (PbpC) [QJY52853.1]
  HPG89_09875 (MrcA) [QJY53737.1]
GT52
  HPG89_10930 [QJY53935.1]
GT56
  HPG89_11935 [QJY54112.1]
GT73
  HPG89_10905 (WaaZ) [QJY53931.1]
GT83
  HPG89_03940 (ArnT) [QJY52634.1]
GT119
  HPG89_15795 (FtsW) [QJY54803.1]
  HPG89_18685 (MrdB) [QJY55328.1]
GT120
  HPG89_11940 (WzyE) [QJY54113.1]
GT121
  HPG89_10895 (RfaL) [QJY53929.1]
CE8
  HPG89_19470 [QJY55457.1]
CE11
  HPG89_15830 (LpxC) [QJY54810.1]
CBM48+GH13
  HPG89_10055 (GlgX) [QJY53772.1]
  HPG89_23195 (GlgX) [QJY56147.1]
  HPG89_23205 (TreZ) [QJY56149.1]
CBM50
  HPG89_01775 (MepM) [QJY52261.1]
  HPG89_07250 [QJY53240.1]
  HPG89_06085 (LysM) [QJY53028.1]